Vitamin B6 metabolism in unclassified Veillonellaceae (metagenomic species pangenome msp_0406)
Subsystem of Gut microbiome atlas model msp_0406, a genome-scale metabolic model of unclassified Veillonellaceae (metagenomic species pangenome msp_0406). It holds 9 reactions.
The model file names no subsystems; reactions are grouped by the subsystem or pathway that their identifiers have in BiGG, VMH, KEGG or MetaCyc, so a group may be only a fragment of its pathway.

1. ATP:pyridoxal 5'-phosphotransferase (rxn00124), EC 2.7.1.35
   ATP + Pyridoxal -> ADP + Pyridoxal phosphate  (cytosol)

2. Pyridoxine:NADP+ 4-oxidoreductase (rxn01249), EC 1.1.1.65
   NADPH + H+ + Pyridoxal -> NADP + Pyridoxol  (cytosol)

3. ATP:pyridoxal 5'-phosphotransferase (rxn01396), EC 2.7.1.35
   ATP + Pyridoxol -> ADP + Pyridoxine phosphate  (cytosol)

4. ATP:pyridoxal 5'-phosphotransferase (rxn01807), EC 2.7.1.35
   ATP + PM -> ADP + Pyridoxamine phosphate  (cytosol)

5. 4-phospho-D-erythronate:NAD+ 2-oxidoreductase (rxn02939), EC 1.1.1.290
   NAD + 4-Phosphoerythronate <-> NADH + H+ + 2-Oxo-3-hydroxy-4-phosphobutanoate  (cytosol)

6. O-Phospho-4-hydroxy-L-threonine:2-oxoglutarate aminotransferase (rxn03445), EC 2.6.1.52
   2-Oxoglutarate + 4-(Phosphonooxy)-threonine <-> L-Glutamate + 2-Oxo-3-hydroxy-4-phosphobutanoate  (cytosol)

7. O-Phospho-4-hydroxy-L-threonine phospho-lyase (adding water) (rxn03446), EC 4.2.3.1
   H2O + 4-(Phosphonooxy)-threonine -> Phosphate + H+ + 4-Hydroxy-L-threonine  (cytosol)

8. NAD-dependent threonine 4-phosphate dehydrogenase (rxn03951), EC 1.1.1.262
   NAD + 4-(Phosphonooxy)-threonine <-> NADH + H+ + 2-Amino-3-oxo-4-phosphonooxybutyrate  (cytosol)

9. rxn05116
   H+ + 2-Amino-3-oxo-4-phosphonooxybutyrate -> CO2 + 3-Amino-2-oxopropyl phosphate  (cytosol)